Ribosome - Devosia sp. H5989
KEGG pathway deq03010
Organism: Devosia sp. H5989 (Prokaryotes > Bacteria > Alphaproteobacteria > Devosia)
Derived from the reference map by orthology, which does not show that the pathway is active here.
Class: Genetic Information Processing > Translation

Genes:
* S1 (XM25_19515): 30S ribosomal protein S1 [K02945]
* S2 (XM25_05935): 30S ribosomal protein S2 [K02967]
* S3 (XM25_09560): 30S ribosomal protein S3 [K02982]
* S4 (XM25_10175): 30S ribosomal protein S4 [K02986]
* S5 (XM25_09505): 30S ribosomal protein S5 [K02988]
* S6 (XM25_04910): 30S ribosomal protein S6 [K02990]
* S7 (XM25_09610): 30S ribosomal protein S7 [K02992]
* S8 (XM25_09520): 30S ribosomal protein S8 [K02994]
* S9 (XM25_05735): 30S ribosomal protein S9 [K02996]
* rpsJ (XM25_09595): 30S ribosomal protein S10 [K02946]
* S11 (XM25_09475): 30S ribosomal protein S11 [K02948]
* S12 (XM25_09615): 30S ribosomal protein S12 [K02950]
* S13 (XM25_09480): 30S ribosomal protein S13 [K02952]
* S14 (XM25_09525): 30S ribosomal protein S14 [K02954]
* S15 (XM25_18250): 30S ribosomal protein S15 [K02956]
* S16 (XM25_16390): 30S ribosomal protein S16 [K02959]
* S17 (XM25_09545): 30S ribosomal protein S17 [K02961]
* S18 (XM25_04905): 30S ribosomal protein S18 [K02963]
* S19 (XM25_09570): 30S ribosomal protein S19 [K02965]
* S20 (XM25_18355): 30S ribosomal protein S20 [K02968]
* S21 (XM25_10760): 30S ribosomal protein S21 [K02970]
* S21 (XM25_14430): 30S ribosomal protein S21 [K02970]
* L1 (XM25_09650): 50S ribosomal protein L1 [K02863]
* rplB (XM25_09575): 50S ribosomal protein L2 [K02886]
* L3 (XM25_09590): 50S ribosomal protein L3 [K02906]
* L4 (XM25_09585): 50S ribosomal protein L4 [K02926]
* L5 (XM25_09530): 50S ribosomal protein L5 [K02931]
* L6 (XM25_09515): 50S ribosomal protein L6 [K02933]
* L7 (XM25_09640): 50S ribosomal protein L7 [K02935]
* L9 (XM25_04900): 50S ribosomal protein L9 [K02939]
* L10 (XM25_09645): 50S ribosomal protein L10 [K02864]
* L11 (XM25_09655): 50S ribosomal protein L11 [K02867]
* L13 (XM25_05730): 50S ribosomal protein L13 [K02871]
* L14 (XM25_09540): 50S ribosomal protein L14 [K02874]
* L15 (XM25_09495): 50S ribosomal protein L15 [K02876]
* L16 (XM25_09555): 50S ribosomal protein L16 [K02878]
* L17 (XM25_09465): 50S ribosomal protein L17 [K02879]
* L18 (XM25_09510): 50S ribosomal protein L18 [K02881]
* L19 (XM25_16355): 50S ribosomal protein L19 [K02884]
* rplT (XM25_19640): 50S ribosomal protein L20 [K02887]
* XM25_16285: hypothetical protein [K02888]
* L22 (XM25_09565): 50S ribosomal protein L22 [K02890]
* L23 (XM25_09580): 50S ribosomal protein L23 [K02892]
* L24 (XM25_09535): 50S ribosomal protein L24 [K02895]
* L25 (XM25_12310): 50S ribosomal protein L25 [K02897]
* L27 (XM25_16290): 50S ribosomal protein L27 [K02899]
* L28 (XM25_15685): 50S ribosomal protein L28 [K02902]
* L29 (XM25_09550): 50S ribosomal protein L29 [K02904]
* L30 (XM25_09500): 50S ribosomal protein L30 [K02907]
* rpmE (XM25_14380): 50S ribosomal protein L31 [K02909]
* L32 (XM25_16875): 50S ribosomal protein L32 [K02911]
* L33 (XM25_09225): 50S ribosomal protein L33 [K02913]
* rpmH (XM25_21465): 50S ribosomal protein L34 [K02914]
* L35 (XM25_19645): 50S ribosomal protein L35 [K02916]
* L36 (XM25_14510): 50S ribosomal protein L36 [K02919]
* XM25_13195: 16S ribosomal RNA [K01977]
* XM25_15480: 16S ribosomal RNA [K01977]
* XM25_13180: 23S ribosomal RNA [K01980]
* XM25_15465: 23S ribosomal RNA [K01980]
* XM25_13175: 5S ribosomal RNA [K01985]
* XM25_15460: 5S ribosomal RNA [K01985]
